One subsystem of EMBL GEMs Anaerotignum neopropionicum DSM 3847, a genome-scale metabolic model of Anaerotignum neopropionicum DSM 3847: 10 reactions and 12 genes.
The model file names no subsystems; reactions are grouped by the subsystem or pathway that their identifiers have in BiGG, VMH, KEGG or MetaCyc, so a group may be only a fragment of its pathway.

1. 2-dehydro-3-deoxy-phosphogluconate aldolase, EC 4.1.2.55
   2-Dehydro-3-deoxy-D-gluconate 6-phosphate => Glyceraldehyde 3-phosphate + Pyruvate  (cytosol)
   Genes: WP_066086542.1 or WP_066086673.1 or WP_066087699.1 or WP_066087705.1

2. Transaldolase, EC 2.2.1.2
   Glyceraldehyde 3-phosphate + Sedoheptulose 7-phosphate <=> D-Erythrose 4-phosphate + D-Fructose 6-phosphate  (cytosol)
   Genes: WP_066088936.1

3. Sedoheptulose 1,7-bisphosphate D-glyceraldehyde-3-phosphate-lyase, EC 4.1.2.13
   Sedoheptulose 1,7-bisphosphate <=> Dihydroxyacetone phosphate + D-Erythrose 4-phosphate  (cytosol)

4. Transketolase, EC 2.2.1.1
   D-Erythrose 4-phosphate + D-Xylulose 5-phosphate <=> D-Fructose 6-phosphate + Glyceraldehyde 3-phosphate  (cytosol)
   Genes: WP_066088939.1

5. Transketolase, EC 2.2.1.1
   Alpha-D-Ribose 5-phosphate + D-Xylulose 5-phosphate <=> Glyceraldehyde 3-phosphate + Sedoheptulose 7-phosphate  (cytosol)
   Genes: WP_066088939.1

6. Phosphofructokinase (s7p), EC 2.7.1.11
   ATP + Sedoheptulose 7-phosphate => ADP + H+ + Sedoheptulose 1,7-bisphosphate  (cytosol)
   Genes: WP_066086597.1 or WP_066087986.1

7. Glucose 6 phosphate isomerase, EC 5.3.1.9
   D-Glucose 6-phosphate <=> Beta D glucose 6 phosphate  (cytosol)
   Genes: WP_083532023.1

8. Phosphogluconate dehydrogenase, EC 1.1.1.44
   6-Phospho-D-gluconate + NADP+ => CO2 + NADPH + D-Ribulose 5-phosphate  (cytosol)
   Genes: WP_066087696.1

9. Ribulose 5-phosphate 3-epimerase, EC 5.1.3.1
   D-Ribulose 5-phosphate <=> D-Xylulose 5-phosphate  (cytosol)
   Genes: WP_066090913.1

10. Ribose-5-phosphate isomerase, EC 5.3.1.6
   Alpha-D-Ribose 5-phosphate <=> D-Ribulose 5-phosphate  (cytosol)
   Genes: WP_066090524.1

Subsystem: Pentose phosphate pathway